Interferon signaling in tuberculosis
Bos taurus pathway, WikiPathways WP4197
This pathway was inferred from Homo sapiens pathway WP4197.gpml (WP4197_r142094) with a 89.0% conversion rate.
Classified as: tuberculosis; immune response pathway

This pathway diagram is derived from Figure 6c in "The human immune response to tuberculosis and its treatment: a view from the blood" (PMID: 25703554, PMC4368415).
Proteins on this pathway have targeted assays available via the CPTAC Assay Portal.

How the pathway is wired (the order is not curated; it follows the arrows of the diagram):
1. IFNa/IFNb -> IFNAR1
2. IFNAR1 -> TYK2
3. TYK2 -> IFNAR1
4. TYK2 -> STAT1
5. STAT1 -> (STAT1, STAT2)
6. IFNG -> IFNGR1
7. IFNGR1 -> JAK1
8. JAK1 -> JAK2
9. JAK1 -> STAT1
10. JAK2 -> STAT1
11. STAT1 -> STAT1
12. STAT1 -> (IRF1, PSMB8, IRF9, TAP1, IFI35, IFITM1)
13. IFNAR2 -> JAK1
14. JAK1 -> STAT2
15. STAT2 -> (STAT1, STAT2)
16. IFNGR2 is linked to JAK2
17. JAK1 -> SOCS1
18. JAK2 -> SOCS1
19. PTPN2 -| JAK1
20. PTPN2 -| STAT1
21. PTPN2 -| STAT2
22. PTPN2 [nucleus] is linked to STAT1
23. (DRIP150, STAT1, STAT2) is linked to IRF9 [nucleus]
24. (DRIP150, STAT1, STAT2) -> (IRF9, PSMB8, OAS1X, MX1, GIP2, IFITM1, IFIT1 (LOC100139670), IFI35, IFIT3, GIP3)
25. PIAS1 [nucleus] -| STAT1

Members (23): IRF9, IFNG, PSMB8, OAS1X, MX1, IRF1, SOCS1, STAT1, PIAS1, IFITM1, IFNGR1, PTPN2, TAP1, IFI35, LOC100139670, TYK2, JAK1, IFIT3, STAT2, JAK2, IFNGR2, IFNAR1, IFNAR2

Diagram labels: Legend; Highly expressed in tuberculosis
References:
- Berry MP et al. (2010) An interferon-inducible neutrophil-driven blood transcriptional signature in human tuberculosis. Nature. PMID 20725040
- Cliff JM et al. (2013) Distinct phases of blood gene expression pattern through tuberculosis treatment reflect modulation of the humoral immune response. J Infect Dis. PMID 22872737
- Cliff JM et al. (2015) The human immune response to tuberculosis and its treatment: a view from the blood. Immunol Rev. PMID 25703554
- Bloom CI et al. (2013) Transcriptional blood signatures distinguish pulmonary tuberculosis, pulmonary sarcoidosis, pneumonias and lung cancers. PLoS One. PMID 23940611